MapMan bin: Photosynthesis > photophosphorylation > photosystem I > assembly and maintenance > assembly factor (PPD1)
Species: Lactuca sativa
Database: MapMan bin assignment (PLAZA 5.0)
Identifier: 1.1.4.3.2
Parent bin: Photosynthesis > photophosphorylation > photosystem I > assembly and maintenance

Genes assigned to this bin (1):
- Lsat_1_v5_gn_7_65241
